Gardnerella sp. DNF00502
========================

Carbohydrate-active enzymes of this genome, by CAZy family (locus or protein name [GenBank protein]).
Taxonomy ID: 2749049
Lineage: cellular organisms; Bacteria; Bacillati; Actinomycetota; Actinomycetes; Bifidobacteriales; Bifidobacteriaceae; Gardnerella
Glycoside Hydrolases (GH) in 20 proteins; GlycosylTransferases (GT) in 13 proteins; Carbohydrate Esterases (CE) in 1 proteins; Carbohydrate-Binding Modules (CBM) in 7 proteins

GH3
  HXT27_04215 [XQU27856.1]
GH13
  HXT27_02700 [XQU27621.1]
  HXT27_02605 [XQU27606.1]
  HXT27_04175 [XQU27851.1]
GH13+CBM25+CBM41+CBM41+CBM48+GH13
  HXT27_04180 (PulA) [XQU28326.1]
GH25
  HXT27_06155 [XQU28192.1]
  HXT27_00275 [XQU27215.1]
  HXT27_03040 [XQU28292.1]
GH29
  HXT27_02125 [XQU27528.1]
GH31
  HXT27_02635 (fragment) [XQU28284.1]
GH77
  HXT27_02630 (MalQ) [XQU27611.1]
  HXT27_01070 (MalQ) [XQU27353.1]
GH95
  HXT27_02135 [XQU27530.1]
GH101
  HXT27_02130 [XQU27529.1]
GH112
  HXT27_05750 (GnpA) [XQU28120.1]
GH136
  HXT27_01215 [XQU27375.1]
GHnc
  HXT27_02505 [XQU27589.1]
GT2
  HXT27_03085 [XQU27684.1]
  HXT27_04840 [XQU28341.1]
  HXT27_03045 [XQU27677.1]
  HXT27_00720 [XQU27294.1]
  HXT27_03070 [XQU27682.1]
GT4
  HXT27_03525 [XQU27748.1]
GT28
  HXT27_03730 (MurG) [XQU27776.1]
GT35
  HXT27_02375 [XQU27570.1]
GT51
  HXT27_00905 [XQU27321.1]
  HXT27_02795 [XQU28288.1]
GT119
  HXT27_03725 [XQU28315.1]
  HXT27_02320 [XQU27559.1]
GTnc
  HXT27_05875 (fragment) [XQU28139.1]
CE9
  HXT27_02540 (NagA) [XQU27596.1]
CBM48+GH13
  HXT27_02625 (PulA) [XQU27610.1]
  HXT27_04100 (GlgB) [XQU28324.1]
  HXT27_04255 (GlgX) [XQU27863.1]
CBM50
  HXT27_02580 [XQU27601.1]